Organism: Mus musculus (translated from human by orthology)

Regulation collected from pathway and interaction resources:
1. Signalling regulators without a cited paper, each activates [this gene product]: Nek3, Nek6, Npr2, Prkaca, Rps6ka4, Tnni3k [Wang]
2. Signalling regulators without a cited paper, each inhibits [this gene product]: Snca [Wang]
3. Binding partners, no direction known: Psmb7 [HINT, Lit-BM-17, Wang; PMID 17948026, 33961781, 26186194]

Target: Psma8
Identifier: Q9CWH6
Protein name: Proteasome subunit alpha type-8